Organism: Leptospira neocaledonica. Proteins placed by automatic annotation (unreviewed entries).

Sub-pathway: cob(II)yrinate a,c-diamide from sirohydrochlorin (anaerobic route)
Step 6 of 10: cobalt-precorrin-5B (C(1))-methyltransferase (EC 2.1.1.195). Genes: cbiD (CH365_02355, A0A2N0A426)
  Co-precorrin-5B + S-adenosyl-L-methionine = Co-precorrin-6A + S-adenosyl-L-homocysteine [RHEA:26285]
Step 10 of 10: cobyrinate a,c-diamide synthase (glutamine-hydrolyzing) (EC 6.3.5.11). Genes: cbiA (CH365_02395, A0A2N0A446)
  cob(II)yrinate + 2 L-glutamine + 2 ATP + 2 H2O = cob(II)yrinate a,c diamide + 2 L-glutamate + 2 ADP + 2 phosphate + 2 H(+) [RHEA:26289]

Sub-pathway: adenosylcobalamin from cob(II)yrinate a,c-diamide
Step 2 of 7: corrinoid adenosyltransferase (EC 2.5.1.17). Genes: CH365_00450 (A0A2N0A328)
  2 cob(II)alamin + reduced [electron-transfer flavoprotein] + 2 ATP = 2 adenosylcob(III)alamin + 2 triphosphate + oxidized [electron-transfer flavoprotein] + 3 H(+) [RHEA:28671]
  2 cob(II)yrinate a,c diamide + reduced [electron-transfer flavoprotein] + 2 ATP = 2 adenosylcob(III)yrinate a,c-diamide + 2 triphosphate + oxidized [electron-transfer flavoprotein] + 3 H(+) [RHEA:11528]
Step 5 of 7: adenosylcobinamide-phosphate guanylyltransferase (EC 2.7.7.62); adenosylcobinamide kinase (EC 2.7.1.156). Genes: CH365_02410 (A0A2N0A437)
  adenosylcob(III)inamide phosphate + GTP + H(+) = adenosylcob(III)inamide-GDP + diphosphate [RHEA:22712]
  adenosylcob(III)inamide + GTP = adenosylcob(III)inamide phosphate + GDP + H(+) [RHEA:15765]
  adenosylcob(III)inamide + ATP = adenosylcob(III)inamide phosphate + ADP + H(+) [RHEA:15769]
Step 7 of 7: adenosylcobinamide-GDP ribazoletransferase (EC 2.7.8.26). Genes: cobS (CH365_02705, A0A2N0A1T6)
  alpha-ribazole 5'-phosphate + adenosylcob(III)inamide-GDP = adenosylcob(III)alamin 5'-phosphate + GMP + H(+) [RHEA:23560]
  alpha-ribazole + adenosylcob(III)inamide-GDP = adenosylcob(III)alamin + GMP + H(+) [RHEA:16049]

Not placed at a step:
Other members. Genes: CH365_02365 (A0A2N0A430), cobD (CH365_02420, A0A2N0A440), cobI (CH365_02370, A0A2N0A459), cobJ (CH365_02380, A0A2N0A469), cobM (CH365_02385, A0A2N0A492), CH365_02360 (A0A2N0A4M3), cobQ (CH365_02415, A0A2N0A4M9)

Pathway: adenosylcobalamin biosynthesis (cofactor biosynthesis) in Leptospira neocaledonica.
